Organism: Micromonas commoda
Source: MapMan bin assignment (PLAZA 5.0)

Import karyopherin (1):
MCO04G255

Export karyopherin (1):
MCO04G210

Export karyopherin (1):
MCO02G354

Karyopherin (1):
MCO03G369

Export karyopherin (1):
MCO13G155

Karyopherin (1):
MCO02G049

Import karyopherin (1):
MCO16G022

Import karyopherin (1):
MCO12G350

Import karyopherin (1):
MCO09G240

Import karyopherin (1):
MCO06G140

Import karyopherin (1):
MCO16G117

Import karyopherin (1):
MCO08G239

Export karyopherin (1):
MCO05G721

MapMan bin: Protein translocation > nucleus > nucleocytoplasmic transport > cargo receptor activities
Identifier: 23.5.1.2
Parent bin: Protein translocation > nucleus > nucleocytoplasmic transport
Child terms with annotated genes: Protein translocation > nucleus > nucleocytoplasmic transport > cargo receptor activities > import karyopherin (IMPA) (1); Protein translocation > nucleus > nucleocytoplasmic transport > cargo receptor activities > export karyopherin (XPO2) (1); Protein translocation > nucleus > nucleocytoplasmic transport > cargo receptor activities > export karyopherin (XPO3/XPOT) (1); Protein translocation > nucleus > nucleocytoplasmic transport > cargo receptor activities > transport karyopherin (XPO4) (1); Protein translocation > nucleus > nucleocytoplasmic transport > cargo receptor activities > export karyopherin (XPO7) (1); Protein translocation > nucleus > nucleocytoplasmic transport > cargo receptor activities > transport karyopherin (PLANTKAP) (1); Protein translocation > nucleus > nucleocytoplasmic transport > cargo receptor activities > import karyopherin (IMB1) (1); Protein translocation > nucleus > nucleocytoplasmic transport > cargo receptor activities > import karyopherin (IMB2) (1); Protein translocation > nucleus > nucleocytoplasmic transport > cargo receptor activities > import karyopherin (IMB3) (1); Protein translocation > nucleus > nucleocytoplasmic transport > cargo receptor activities > import karyopherin (IMB4) (1); Protein translocation > nucleus > nucleocytoplasmic transport > cargo receptor activities > import karyopherin (IMB5) (1); Protein translocation > nucleus > nucleocytoplasmic transport > cargo receptor activities > import karyopherin (SAD2/EMA1) (1); Protein translocation > nucleus > nucleocytoplasmic transport > cargo receptor activities > export karyopherin (XPO1) (1)
